Limonene and pinene degradation in Cyanidioschyzon merolae strain 10D
Subsystem of Path2Models BMID000000141432, a genome-scale metabolic model of Cyanidioschyzon merolae strain 10D. It holds 1 reaction and 1 gene.
The model assigns no subsystems; reactions are grouped by the KEGG pathway of their KEGG reaction, so a group may be only a fragment of its pathway. Arrows are two-way because the pipeline did not curate directions.

reaction | equation | compartment | EC | gene rule | PMID
MNXR4546_i: Aldehyde:NAD+ oxidoreductase | H2O + perillyl aldehyde + NAD(+) <-> 2 H(+) + NADH(2-) + perillate | intracellular | 1.2.1.3 | CYME_CMO345C [CMO345C] | -